# Arginine and proline metabolism - Vicia villosa (hairy vetch)
KEGG pathway vvo00330
Organism: Vicia villosa (hairy vetch) (Eukaryotes > Plants > Eudicots > Pea family)
Genes are placed on KEGG's reference pathway by orthology. The organism may not use every step.
Class: Metabolism > Amino acid metabolism

## Polyamine biosynthesis, arginine => ornithine => putrescine (module M00134, complete in this genome)
(1) L-Arginine => L-Ornithine. L-Arginine + H2O <=> L-Ornithine + Urea (R00551, EC 3.5.3.1). Catalysed by arginase: 131637693, 131643344, 131643346.
(2) L-Ornithine => Putrescine. L-Ornithine <=> Putrescine + CO2 (R00670, EC 4.1.1.17). Catalysed by ornithine decarboxylase: 131654906.

## Polyamine biosynthesis, arginine => agmatine => putrescine => spermidine (module M00133, partly present)
(1) L-Arginine => Agmatine. L-Arginine <=> Agmatine + CO2 (R00566, EC 4.1.1.19). Catalysed by arginine decarboxylase: 131602116.
(2) Agmatine => Putrescine. Reaction R01157. No gene is listed for this step.
(3) New starting compound: S-Adenosyl-L-methionine => S-Adenosylmethioninamine. S-Adenosyl-L-methionine + H+ <=> S-Adenosylmethioninamine + CO2 (R00178, EC 4.1.1.50). Catalysed by S-adenosylmethionine decarboxylase: 131599936, 131603339, 131608939, 131608940, 131608943, 131608944, 131608946, 131608947, 131642031, 131649775.
(4) S-Adenosylmethioninamine + Putrescine => Spermidine. S-Adenosylmethioninamine + Putrescine <=> 5'-Methylthioadenosine + Spermidine (R01920, EC 2.5.1.16). Catalysed by spermidine synthase: 131596059, 131620524, 131622590, 131628995, 131631957, 131650801, 131656016, 131661316.

## Further reactions
N4-Acetylaminobutanal => 4-Acetamidobutanoate. N4-Acetylaminobutanal + NAD+ + H2O <=> 4-Acetamidobutanoate + NADH + H+ (R05050, EC 1.2.1.3). Catalysed by aldehyde dehydrogenase (NAD+): 131596000, 131607049, 131607626, 131607643, 131621826, 131622391, 131631954, 131631955, 131635994, 131636001, 131640016, 131640523, 131653970, 131661422; aldehyde dehydrogenase family 7 member A1: 131594999, 131595000, 131626561, 131632545, 131632546.
L-Ornithine <=> L-Glutamate 5-semialdehyde. L-Ornithine + 2-Oxoglutarate <=> L-Glutamate 5-semialdehyde + L-Glutamate (R00667, EC 2.6.1.13). Catalysed by ornithine--oxo-acid transaminase: 131603533.
L-Glutamate 5-semialdehyde => L-Glutamate. L-Glutamate 5-semialdehyde + NADP+ + H2O <=> L-Glutamate + NADPH + H+ (R13148, EC 1.2.1.88). Catalysed by 1-pyrroline-5-carboxylate dehydrogenase: 131635515.
4-Guanidinobutanamide => 4-Guanidinobutanoate. 4-Guanidinobutanamide + H2O <=> 4-Guanidinobutanoate + Ammonia (R03180, EC 3.5.1.4). Catalysed by amidase: 131597666, 131603460, 131603474, 131607937, 131633912, 131641169, 131642450, 131647583.
Agmatine => N-Carbamoylputrescine. Agmatine + H2O <=> N-Carbamoylputrescine + Ammonia (R01416, EC 3.5.3.12). Catalysed by agmatine deiminase: 131621437.
4-Aminobutyraldehyde => 4-Aminobutanoate. 4-Aminobutyraldehyde + NADP+ + H2O <=> 4-Aminobutanoate + NADPH + H+ (R01986, EC 1.2.1.3). Catalysed by aldehyde dehydrogenase (NAD+): 131596000, 131607049, 131607626, 131607643, 131621826, 131622391, 131631954, 131631955, 131635994, 131636001, 131640016, 131640523, 131653970, 131661422; aldehyde dehydrogenase family 7 member A1: 131594999, 131595000, 131626561, 131632545, 131632546.
4-Aminobutyraldehyde => 4-Aminobutanoate. 4-Aminobutyraldehyde + NAD+ + H2O <=> 4-Aminobutanoate + NADH + H+ (R02549, EC 1.2.1.3). Catalysed by aldehyde dehydrogenase (NAD+): 131596000, 131607049, 131607626, 131607643, 131621826, 131622391, 131631954, 131631955, 131635994, 131636001, 131640016, 131640523, 131653970, 131661422; aldehyde dehydrogenase family 7 member A1: 131594999, 131595000, 131626561, 131632545, 131632546.
Spermidine => 4-Aminobutyraldehyde. Spermidine + Oxygen + H2O <=> 1,3-Diaminopropane + 4-Aminobutyraldehyde + Hydrogen peroxide (R01914, EC 1.5.3.14). Catalysed by polyamine oxidase: 131662696.
Spermine => Spermidine. Spermine + Oxygen + H2O <=> Spermidine + 3-Aminopropanal + Hydrogen peroxide (R09076, EC 1.5.3.16). Catalysed by spermine oxidase: 131595063; polyamine oxidase: 131662696.
L-Glutamate 5-semialdehyde => L-Glutamate. L-Glutamate 5-semialdehyde + NAD+ + H2O <=> L-Glutamate + NADH + H+ (R00245, EC 1.2.1.88). Catalysed by 1-pyrroline-5-carboxylate dehydrogenase: 131635515.
(S)-1-Pyrroline-5-carboxylate => L-Glutamate. (S)-1-Pyrroline-5-carboxylate + NAD+ + 2 H2O <=> L-Glutamate + NADH + H+ (R00707, EC 1.2.1.88). Catalysed by 1-pyrroline-5-carboxylate dehydrogenase: 131635515.
L-4-Hydroxyglutamate semialdehyde => L-erythro-4-Hydroxyglutamate. L-erythro-4-Hydroxyglutamate + NADH + H+ <=> L-4-Hydroxyglutamate semialdehyde + NAD+ + H2O (R05051, EC 1.2.1.88). Catalysed by 1-pyrroline-5-carboxylate dehydrogenase: 131635515.
L-erythro-4-Hydroxyglutamate => (4R)-4-Hydroxy-2-oxoglutarate. L-erythro-4-Hydroxyglutamate + 2-Oxoglutarate <=> (4R)-4-Hydroxy-2-oxoglutarate + L-Glutamate (R05052, EC 2.6.1.1). Catalysed by aspartate aminotransferase, chloroplastic: 131596293, 131596296; aspartate aminotransferase, cytoplasmic: 131660022, 131660041; aspartate aminotransferase, mitochondrial: 131602378.
L-1-Pyrroline-3-hydroxy-5-carboxylate => L-erythro-4-Hydroxyglutamate. L-1-Pyrroline-3-hydroxy-5-carboxylate + NAD+ + 2 H2O <=> L-erythro-4-Hydroxyglutamate + NADH + H+ (R04444, EC 1.2.1.88). Catalysed by 1-pyrroline-5-carboxylate dehydrogenase: 131635515.
L-1-Pyrroline-3-hydroxy-5-carboxylate => L-erythro-4-Hydroxyglutamate. L-1-Pyrroline-3-hydroxy-5-carboxylate + NADP+ + 2 H2O <=> L-erythro-4-Hydroxyglutamate + NADPH + H+ (R04445, EC 1.2.1.88). Catalysed by 1-pyrroline-5-carboxylate dehydrogenase: 131635515.
Peptide => L-Proline. Peptide + H2O <=> L-Proline + Peptide (R00135, EC 3.4.11.5). Catalysed by proline iminopeptidase: 131645042.

## Modules complete in this genome
Polyamine biosynthesis, arginine => ornithine => putrescine (M00134)
Proline metabolism (M00972)
